Organism: Magnolia biondii
Source: MapMan bin assignment (PLAZA 5.0)

Metal cation transporter (14):
MBI01_g19330_MAGBIO MBI01_g19332_MAGBIO MBI03_g11144_MAGBIO MBI03_g20935_MAGBIO MBI04_g33198_MAGBIO MBI04_g33202_MAGBIO MBI04_g33204_MAGBIO MBI04_g37850_MAGBIO MBI04_g42921_MAGBIO MBI04_g44867_MAGBIO MBI04_g44869_MAGBIO MBI04_g44871_MAGBIO MBI14_g09100_MAGBIO MBI16_g11614_MAGBIO

Metal cation transporter (7):
MBI07_g07829_MAGBIO, MBI07_g35048_MAGBIO, MBI16_g10445_MAGBIO, MBI16_g10446_MAGBIO, MBI16_g42150_MAGBIO, MBI16_g43037_MAGBIO, MBI16_g47408_MAGBIO

MapMan bin: Solute transport > channels > CorA family
Identifier: 24.3.3
Parent bin: Solute transport > channels
Child terms with annotated genes: Solute transport > channels > CorA family > metal cation transporter (MRS/MGT) (14); Solute transport > channels > CorA family > metal cation transporter (CorA) (7)
